Organism: Cucumis sativus L.
Source: MapMan bin assignment (PLAZA 5.0)

Genes assigned to this bin (1):
- CsaV3_3G039450

MapMan bin: Protein biosynthesis > ribosome biogenesis > large ribosomal subunit (LSU) > LSU processome > pre-60S ribosomal subunit nuclear assembly > assembly factor (RPF1)
Identifier: 17.1.2.2.1.4
Parent bin: Protein biosynthesis > ribosome biogenesis > large ribosomal subunit (LSU) > LSU processome > pre-60S ribosomal subunit nuclear assembly
